Oxidoreductases: acting on the CH-CH group of donors (EC 1.3) in the metabolic network rhea_HAEIN of Haemophilus influenzae (strain ATCC 51907 / DSM 11121 / KW20 / Rd)

- prephenate dehydrogenase: NADH + CO2 + 3-(4-hydroxyphenyl)pyruvate <=> NAD(+) + prephenate [generic compartment 1]. Genes: HI_1290. EC 1.3.1.12
- UDP-N-acetylmuramate dehydrogenase: UDP-N-acetyl-alpha-D-muramate + NADP(+) <=> NADPH + H(+) + UDP-N-acetyl-3-O-(1-carboxyvinyl)-alpha-D-glucosamine [generic compartment 1]. Genes: HI_0268. EC 1.3.1.98
- enoyl-[acyl-carrier-protein] reductase (NADH): a (2E)-enoyl-[ACP] + NADH <=> a 2,3-saturated acyl-[ACP] + NAD(+) [generic compartment 1]. Genes: HI_1734. EC 1.3.1.9
- succinate dehydrogenase: a menaquinone + succinate <=> a menaquinol + fumarate [generic compartment 1]. Genes: HI_0835 or HI_0834. EC 1.3.5.1
- dihydroorotate dehydrogenase (quinone): (S)-dihydroorotate + a quinone <=> orotate + a quinol [generic compartment 1]. Genes: HI_1401. EC 1.3.5.2
- succinate dehydrogenase: succinate + a quinone <=> a quinol + fumarate [generic compartment 1]. Genes: HI_0835 or HI_0834. EC 1.3.5.1
- tRNA-dihydrouridine(20) synthase [NAD(P)(+)]: uridine(20) in tRNA + NADPH <=> 5,6-dihydrouridine(20) in tRNA + NADP(+) [generic compartment 1]. Genes: HI_0634. EC 1.3.1.91
- tRNA-dihydrouridine(20) synthase [NAD(P)(+)]: uridine(20) in tRNA + NADH <=> 5,6-dihydrouridine(20) in tRNA + NAD(+) [generic compartment 1]. Genes: HI_0634. EC 1.3.1.91
- tRNA-dihydrouridine(20a/20b) synthase [NAD(P)(+)]: uridine(20a) in tRNA + NADPH <=> 5,6-dihydrouridine(20a) in tRNA + NADP(+) [generic compartment 1]. Genes: HI_0634. EC 1.3.1.90
- tRNA-dihydrouridine(20a/20b) synthase [NAD(P)(+)]: uridine(20a) in tRNA + NADH <=> 5,6-dihydrouridine(20a) in tRNA + NAD(+) [generic compartment 1]. Genes: HI_0634. EC 1.3.1.90
- tRNA-dihydrouridine(16/17) synthase [NAD(P)(+)]: 5,6-dihydrouridine(16) in tRNA + NADP(+) <=> uridine(16) in tRNA + NADPH [generic compartment 1]. Genes: HI_0270. EC 1.3.1.88
- tRNA-dihydrouridine(16/17) synthase [NAD(P)(+)]: 5,6-dihydrouridine(16) in tRNA + NAD(+) <=> uridine(16) in tRNA + NADH [generic compartment 1]. Genes: HI_0270. EC 1.3.1.88
